A KEGG organism pathway
Organism: Lentilactobacillus parabuchneri (Prokaryotes > Bacteria > Bacilli > Lentilactobacillus)
The steps and any description are KEGG's general ones. This genome's genes are matched to them by orthology.

Genes:
* FAM21731_01819: NADH dehydrogenase-like protein [K03885; EC 1.6.5.9]
* FAM21731_01820: Cytochrome bd-I ubiquinol oxidase subunit 1 [K00425; EC 7.1.1.7]
* FAM21731_01821: Cytochrome bd-I ubiquinol oxidase subunit 2 [K00426; EC 7.1.1.7]
* FAM21731_00029: ATP synthase subunit alpha [K02111; EC 7.1.2.2, 7.2.2.1]
* FAM21731_00027: ATP synthase subunit beta [K02112; EC 7.1.2.2, 7.2.2.1]
* FAM21731_00028: ATP synthase gamma chain [K02115]
* FAM21731_00030: ATP synthase subunit delta [K02113]
* FAM21731_00026: ATP synthase epsilon chain [K02114]
* FAM21731_00033: ATP synthase subunit a [K02108]
* FAM21731_00031: ATP synthase subunit b [K02109]
* FAM21731_00032: ATP synthase subunit c [K02110]
* FAM21731_02357: Manganese-dependent inorganic pyrophosphatase [K15986; EC 3.6.1.1]
* FAM21731_00646: Polyphosphate kinase [K00937; EC 2.7.4.1]

Name of this pathway: Oxidative phosphorylation - Lentilactobacillus parabuchneri
KEGG pathway lpar00190
Class: Metabolism > Energy metabolism

Modules complete in this genome:
* F-type ATPase, prokaryotes and chloroplasts (M00157)
